A KEGG organism pathway
Organism: Paraburkholderia largidicola (Prokaryotes > Bacteria > Betaproteobacteria > Paraburkholderia)
Derived from the reference map by orthology, which does not show that the pathway is active here.
Only part of this genome's gene assignments is listed here.

[Reaction sequence 1]
1. Acetyl-[acyl-carrier protein] + Malonyl-[acyl-carrier protein] => Acetoacetyl-[acp]. Acetyl-[acyl-carrier protein] + Malonyl-[acyl-carrier protein] <=> Acetoacetyl-[acp] + CO2 + Acyl-carrier protein (R04355, EC 2.3.1.179). Catalysed by 3-oxoacyl-[acyl-carrier-protein] synthase II: fabF_1 (PPGU16_07690), fabF_2 (PPGU16_09070).
2. Acetoacetyl-[acp] <=> (3R)-3-Hydroxybutanoyl-[acyl-carrier protein]. (3R)-3-Hydroxybutanoyl-[acyl-carrier protein] + NADP+ <=> Acetoacetyl-[acp] + NADPH + H+ (R04533, EC 1.1.1.100). Catalysed by 3-oxoacyl-[acyl-carrier protein] reductase: PPGU16_03750, fabG_3 (PPGU16_09050), PPGU16_61660, PPGU16_66520.
3. (3R)-3-Hydroxybutanoyl-[acyl-carrier protein] <=> But-2-enoyl-[acyl-carrier protein]. (3R)-3-Hydroxybutanoyl-[acyl-carrier protein] <=> But-2-enoyl-[acyl-carrier protein] + H2O (R04428, EC 4.2.1.59). Catalysed by 3-hydroxyacyl-[acyl-carrier-protein] dehydratase: fabZ (PPGU16_12830).
4. But-2-enoyl-[acyl-carrier protein] <=> Butyryl-[acp]. Butyryl-[acp] + NAD+ <=> But-2-enoyl-[acyl-carrier protein] + NADH + H+ (R04429, EC 1.3.1.9). Catalysed by enoyl-[acyl-carrier protein] reductase I: fabI_1 (PPGU16_12230), fabI_2 (PPGU16_54060). Alternatively: Butyryl-[acp] + NADP+ <=> But-2-enoyl-[acyl-carrier protein] + NADPH + H+ (R04430, EC 1.3.1.10). Catalysed by enoyl-[acyl-carrier protein] reductase I: fabI_1, fabI_2.
5. Butyryl-[acp] + Malonyl-[acyl-carrier protein] => 3-Oxohexanoyl-[acp]. Butyryl-[acp] + Malonyl-[acyl-carrier protein] <=> 3-Oxohexanoyl-[acp] + CO2 + Acyl-carrier protein (R04952, EC 2.3.1.179). Catalysed by 3-oxoacyl-[acyl-carrier-protein] synthase II: fabF_1, fabF_2.
6. 3-Oxohexanoyl-[acp] <=> (3R)-3-Hydroxyhexanoyl-[acyl-carrier protein]. (3R)-3-Hydroxyhexanoyl-[acyl-carrier protein] + NADP+ <=> 3-Oxohexanoyl-[acp] + NADPH + H+ (R04953, EC 1.1.1.100). Catalysed by 3-oxoacyl-[acyl-carrier protein] reductase: PPGU16_03750, fabG_3, PPGU16_61660, PPGU16_66520.
7. (3R)-3-Hydroxyhexanoyl-[acyl-carrier protein] <=> trans-Hex-2-enoyl-[acp]. (3R)-3-Hydroxyhexanoyl-[acyl-carrier protein] <=> trans-Hex-2-enoyl-[acp] + H2O (R04954, EC 4.2.1.59). Catalysed by 3-hydroxyacyl-[acyl-carrier-protein] dehydratase: fabZ.
8. trans-Hex-2-enoyl-[acp] <=> Hexanoyl-[acp]. Hexanoyl-[acp] + NAD+ <=> trans-Hex-2-enoyl-[acp] + NADH + H+ (R04955, EC 1.3.1.9). Catalysed by enoyl-[acyl-carrier protein] reductase I: fabI_1, fabI_2. Alternatively: Hexanoyl-[acp] + NADP+ <=> trans-Hex-2-enoyl-[acp] + NADPH + H+ (R04956, EC 1.3.1.10). Catalysed by enoyl-[acyl-carrier protein] reductase I: fabI_1, fabI_2.
9. Hexanoyl-[acp] + Malonyl-[acyl-carrier protein] => 3-Oxooctanoyl-[acp]. Hexanoyl-[acp] + Malonyl-[acyl-carrier protein] <=> 3-Oxooctanoyl-[acp] + CO2 + Acyl-carrier protein (R04957, EC 2.3.1.179). Catalysed by 3-oxoacyl-[acyl-carrier-protein] synthase II: fabF_1, fabF_2.
10. 3-Oxooctanoyl-[acp] <=> (3R)-3-Hydroxyoctanoyl-[acyl-carrier protein]. (3R)-3-Hydroxyoctanoyl-[acyl-carrier protein] + NADP+ <=> 3-Oxooctanoyl-[acp] + NADPH + H+ (R04536, EC 1.1.1.100). Catalysed by 3-oxoacyl-[acyl-carrier protein] reductase: PPGU16_03750, fabG_3, PPGU16_61660, PPGU16_66520.
11. (3R)-3-Hydroxyoctanoyl-[acyl-carrier protein] <=> trans-Oct-2-enoyl-[acp]. (3R)-3-Hydroxyoctanoyl-[acyl-carrier protein] <=> trans-Oct-2-enoyl-[acp] + H2O (R04537, EC 4.2.1.59). Catalysed by 3-hydroxyacyl-[acyl-carrier-protein] dehydratase: fabZ.
12. trans-Oct-2-enoyl-[acp] <=> Octanoyl-[acp]. Octanoyl-[acp] + NAD+ <=> trans-Oct-2-enoyl-[acp] + NADH + H+ (R04958, EC 1.3.1.9). Catalysed by enoyl-[acyl-carrier protein] reductase I: fabI_1, fabI_2. Alternatively: Octanoyl-[acp] + NADP+ <=> trans-Oct-2-enoyl-[acp] + NADPH + H+ (R04959, EC 1.3.1.10). Catalysed by enoyl-[acyl-carrier protein] reductase I: fabI_1, fabI_2.
13. Octanoyl-[acp] + Malonyl-[acyl-carrier protein] => 3-Oxodecanoyl-[acp]. Octanoyl-[acp] + Malonyl-[acyl-carrier protein] <=> 3-Oxodecanoyl-[acp] + CO2 + Acyl-carrier protein (R04960, EC 2.3.1.179). Catalysed by 3-oxoacyl-[acyl-carrier-protein] synthase II: fabF_1, fabF_2.
14. 3-Oxodecanoyl-[acp] <=> (3R)-3-Hydroxydecanoyl-[acyl-carrier protein]. (3R)-3-Hydroxydecanoyl-[acyl-carrier protein] + NADP+ <=> 3-Oxodecanoyl-[acp] + NADPH (R04534, EC 1.1.1.100). Catalysed by 3-oxoacyl-[acyl-carrier protein] reductase: PPGU16_03750, fabG_3, PPGU16_61660, PPGU16_66520.
15. (3R)-3-Hydroxydecanoyl-[acyl-carrier protein] <=> trans-Dec-2-enoyl-[acp]. (3R)-3-Hydroxydecanoyl-[acyl-carrier protein] <=> trans-Dec-2-enoyl-[acp] + H2O (R04535, EC 4.2.1.59). Catalysed by 3-hydroxyacyl-[acyl-carrier-protein] dehydratase: fabZ.
16. trans-Dec-2-enoyl-[acp] <=> Decanoyl-[acp]. Decanoyl-[acp] + NAD+ <=> trans-Dec-2-enoyl-[acp] + NADH + H+ (R04961, EC 1.3.1.9). Catalysed by enoyl-[acyl-carrier protein] reductase I: fabI_1, fabI_2. Alternatively: Decanoyl-[acp] + NADP+ <=> trans-Dec-2-enoyl-[acp] + NADPH + H+ (R04962, EC 1.3.1.10). Catalysed by enoyl-[acyl-carrier protein] reductase I: fabI_1, fabI_2.
17. Decanoyl-[acp] + Malonyl-[acyl-carrier protein] => 3-Oxododecanoyl-[acp]. Decanoyl-[acp] + Malonyl-[acyl-carrier protein] <=> 3-Oxododecanoyl-[acp] + CO2 + Acyl-carrier protein (R04963, EC 2.3.1.179). Catalysed by 3-oxoacyl-[acyl-carrier-protein] synthase II: fabF_1, fabF_2.
18. 3-Oxododecanoyl-[acp] <=> (3R)-3-Hydroxydodecanoyl-[acyl-carrier protein]. (3R)-3-Hydroxydodecanoyl-[acyl-carrier protein] + NADP+ <=> 3-Oxododecanoyl-[acp] + NADPH + H+ (R04964, EC 1.1.1.100). Catalysed by 3-oxoacyl-[acyl-carrier protein] reductase: PPGU16_03750, fabG_3, PPGU16_61660, PPGU16_66520.
19. (3R)-3-Hydroxydodecanoyl-[acyl-carrier protein] <=> trans-Dodec-2-enoyl-[acp]. (3R)-3-Hydroxydodecanoyl-[acyl-carrier protein] <=> trans-Dodec-2-enoyl-[acp] + H2O (R04965, EC 4.2.1.59). Catalysed by 3-hydroxyacyl-[acyl-carrier-protein] dehydratase: fabZ.
20. trans-Dodec-2-enoyl-[acp] <=> Dodecanoyl-[acyl-carrier protein]. Dodecanoyl-[acyl-carrier protein] + NAD+ <=> trans-Dodec-2-enoyl-[acp] + NADH + H+ (R04724, EC 1.3.1.9). Catalysed by enoyl-[acyl-carrier protein] reductase I: fabI_1, fabI_2. Alternatively: Dodecanoyl-[acyl-carrier protein] + NADP+ <=> trans-Dodec-2-enoyl-[acp] + NADPH + H+ (R04725, EC 1.3.1.10). Catalysed by enoyl-[acyl-carrier protein] reductase I: fabI_1, fabI_2.
21. Dodecanoyl-[acyl-carrier protein] + Malonyl-[acyl-carrier protein] => 3-Oxotetradecanoyl-[acp]. Dodecanoyl-[acyl-carrier protein] + Malonyl-[acyl-carrier protein] <=> 3-Oxotetradecanoyl-[acp] + CO2 + Acyl-carrier protein (R04726, EC 2.3.1.179). Catalysed by 3-oxoacyl-[acyl-carrier-protein] synthase II: fabF_1, fabF_2.
22. 3-Oxotetradecanoyl-[acp] <=> (3R)-3-Hydroxytetradecanoyl-[acyl-carrier protein]. (3R)-3-Hydroxytetradecanoyl-[acyl-carrier protein] + NADP+ <=> 3-Oxotetradecanoyl-[acp] + NADPH + H+ (R04566, EC 1.1.1.100). Catalysed by 3-oxoacyl-[acyl-carrier protein] reductase: PPGU16_03750, fabG_3, PPGU16_61660, PPGU16_66520.
23. (3R)-3-Hydroxytetradecanoyl-[acyl-carrier protein] <=> trans-Tetradec-2-enoyl-[acp]. (3R)-3-Hydroxytetradecanoyl-[acyl-carrier protein] <=> trans-Tetradec-2-enoyl-[acp] + H2O (R04568, EC 4.2.1.59). Catalysed by 3-hydroxyacyl-[acyl-carrier-protein] dehydratase: fabZ.
24. trans-Tetradec-2-enoyl-[acp] <=> Tetradecanoyl-[acp]. Tetradecanoyl-[acp] + NAD+ <=> trans-Tetradec-2-enoyl-[acp] + NADH + H+ (R04966, EC 1.3.1.9). Catalysed by enoyl-[acyl-carrier protein] reductase I: fabI_1, fabI_2. Alternatively: Tetradecanoyl-[acp] + NADP+ <=> trans-Tetradec-2-enoyl-[acp] + NADPH + H+ (R04967, EC 1.3.1.10). Catalysed by enoyl-[acyl-carrier protein] reductase I: fabI_1, fabI_2.
25. Tetradecanoyl-[acp] + Malonyl-[acyl-carrier protein] => 3-Oxohexadecanoyl-[acp]. Tetradecanoyl-[acp] + Malonyl-[acyl-carrier protein] <=> 3-Oxohexadecanoyl-[acp] + CO2 + Acyl-carrier protein (R04968, EC 2.3.1.179). Catalysed by 3-oxoacyl-[acyl-carrier-protein] synthase II: fabF_1, fabF_2.
26. 3-Oxohexadecanoyl-[acp] <=> (3R)-3-Hydroxypalmitoyl-[acyl-carrier protein]. (3R)-3-Hydroxypalmitoyl-[acyl-carrier protein] + NADP+ <=> 3-Oxohexadecanoyl-[acp] + NADPH + H+ (R04543, EC 1.1.1.100). Catalysed by 3-oxoacyl-[acyl-carrier protein] reductase: PPGU16_03750, fabG_3, PPGU16_61660, PPGU16_66520.
27. (3R)-3-Hydroxypalmitoyl-[acyl-carrier protein] <=> trans-Hexadec-2-enoyl-[acp]. (3R)-3-Hydroxypalmitoyl-[acyl-carrier protein] <=> trans-Hexadec-2-enoyl-[acp] + H2O (R04544, EC 4.2.1.59). Catalysed by 3-hydroxyacyl-[acyl-carrier-protein] dehydratase: fabZ.
28. trans-Hexadec-2-enoyl-[acp] <=> Hexadecanoyl-[acp]. Hexadecanoyl-[acp] + NAD+ <=> trans-Hexadec-2-enoyl-[acp] + NADH + H+ (R04969, EC 1.3.1.9). Catalysed by enoyl-[acyl-carrier protein] reductase I: fabI_1, fabI_2. Alternatively: Hexadecanoyl-[acp] + NADP+ <=> trans-Hexadec-2-enoyl-[acp] + NADPH + H+ (R04970, EC 1.3.1.10). Catalysed by enoyl-[acyl-carrier protein] reductase I: fabI_1, fabI_2.

[Reaction sequence 2 (genes listed for only part of it)]
1. Acetyl-CoA <=> Malonyl-CoA. ATP + Acetyl-CoA + HCO3- <=> ADP + Orthophosphate + Malonyl-CoA (R00742, EC 6.4.1.2). Catalysed by acetyl-CoA carboxylase, biotin carboxylase subunit: accC (PPGU16_27730); acetyl-CoA carboxylase carboxyl transferase subunit beta: accD (PPGU16_51150); acetyl-CoA carboxylase biotin carboxyl carrier protein: accB (PPGU16_27720).
2. Malonyl-CoA => Malonyl-[acyl-carrier protein]. Malonyl-CoA + Acyl-carrier protein <=> CoA + Malonyl-[acyl-carrier protein] (R01626, EC 2.3.1.39). Catalysed by [acyl-carrier-protein] S-malonyltransferase: fabD-1 (PPGU16_09040).
3. From the substrate of step 1: Acetyl-CoA => Acetyl-[acyl-carrier protein]. Reaction R01624.
4. Acetyl-[acyl-carrier protein] + Malonyl-[acyl-carrier protein] => Acetoacetyl-[acp]. Reaction R04355 (fabF_1, fabF_2), as in step 1 of reaction sequence 1.
  Alternative to steps 3-4: Acetyl-CoA + Malonyl-[acyl-carrier protein] => Acetoacetyl-[acp]. Acetyl-CoA + Malonyl-[acyl-carrier protein] <=> Acetoacetyl-[acp] + CoA + CO2 (R10707, EC 2.3.1.180). Catalysed by 3-oxoacyl-[acyl-carrier-protein] synthase III: fabH (PPGU16_09030).

[Further reactions]
  Hexadecanoic acid => Palmitoyl-CoA. ATP + Hexadecanoic acid + CoA <=> AMP + Palmitoyl-CoA + Diphosphate (R01280, EC 6.2.1.3). Catalysed by long-chain-fatty-acid---CoA ligase: PPGU16_05600, fadD_1 (PPGU16_18960), fadD_2 (PPGU16_28300), fadD-2 (PPGU16_66360).
  Acyl-[acyl-carrier protein] + Malonyl-[acyl-carrier protein] => 3-Oxoacyl-[acyl-carrier protein]. Acyl-[acyl-carrier protein] + Malonyl-[acyl-carrier protein] <=> 3-Oxoacyl-[acyl-carrier protein] + CO2 + Acyl-carrier protein (R02768, EC 2.3.1.179). Catalysed by 3-oxoacyl-[acyl-carrier-protein] synthase II: fabF_1, fabF_2.
  3-Oxoacyl-[acyl-carrier protein] <=> (3R)-3-Hydroxyacyl-[acyl-carrier protein]. (3R)-3-Hydroxyacyl-[acyl-carrier protein] + NADP+ <=> 3-Oxoacyl-[acyl-carrier protein] + NADPH + H+ (R02767, EC 1.1.1.100). Catalysed by 3-oxoacyl-[acyl-carrier protein] reductase: PPGU16_03750, fabG_3, PPGU16_61660, PPGU16_66520.
  (3R)-3-Hydroxyacyl-[acyl-carrier protein] <=> trans-2,3-Dehydroacyl-[acyl-carrier protein]. (3R)-3-Hydroxyacyl-[acyl-carrier protein] <=> trans-2,3-Dehydroacyl-[acyl-carrier protein] + H2O (R10208, EC 4.2.1.59). Catalysed by 3-hydroxyacyl-[acyl-carrier-protein] dehydratase: fabZ.
  trans-2,3-Dehydroacyl-[acyl-carrier protein] <=> Acyl-[acyl-carrier protein]. Acyl-[acyl-carrier protein] + NAD+ <=> trans-2,3-Dehydroacyl-[acyl-carrier protein] + NADH + H+ (R01403, EC 1.3.1.9). Catalysed by enoyl-[acyl-carrier protein] reductase I: fabI_1, fabI_2.
  trans-2,3-Dehydroacyl-[acyl-carrier protein] <=> Acyl-[acyl-carrier protein]. Acyl-[acyl-carrier protein] + NADP+ <=> trans-2,3-Dehydroacyl-[acyl-carrier protein] + NADPH + H+ (R01404, EC 1.3.1.10). Catalysed by enoyl-[acyl-carrier protein] reductase I: fabI_1, fabI_2.
  Hexadecanoyl-[acp] + Malonyl-[acyl-carrier protein] => 3-Oxostearoyl-[acp]. Hexadecanoyl-[acp] + Malonyl-[acyl-carrier protein] <=> 3-Oxostearoyl-[acp] + Acyl-carrier protein + CO2 (R07762, EC 2.3.1.179). Catalysed by 3-oxoacyl-[acyl-carrier-protein] synthase II: fabF_1, fabF_2.
  3-Oxostearoyl-[acp] <=> (3R)-3-Hydroxyoctadecanoyl-[acyl-carrier protein]. 3-Oxostearoyl-[acp] + NADPH + H+ <=> (3R)-3-Hydroxyoctadecanoyl-[acyl-carrier protein] + NADP+ (R07763, EC 1.1.1.100). Catalysed by 3-oxoacyl-[acyl-carrier protein] reductase: PPGU16_03750, fabG_3, PPGU16_61660, PPGU16_66520.
  (3R)-3-Hydroxyoctadecanoyl-[acyl-carrier protein] <=> (2E)-Octadecenoyl-[acp]. (3R)-3-Hydroxyoctadecanoyl-[acyl-carrier protein] <=> (2E)-Octadecenoyl-[acp] + H2O (R07764, EC 2.3.1.-, 4.2.1.-). Catalysed by 3-hydroxyacyl-[acyl-carrier-protein] dehydratase: fabZ.
  (2E)-Octadecenoyl-[acp] <=> Octadecanoyl-[acyl-carrier protein]. (2E)-Octadecenoyl-[acp] + NADH + H+ <=> Octadecanoyl-[acyl-carrier protein] + NAD+ (R07765, EC 1.3.1.9). Catalysed by enoyl-[acyl-carrier protein] reductase I: fabI_1, fabI_2.
  Long-chain fatty acid => Long-chain acyl-CoA. ATP + Long-chain fatty acid + CoA <=> AMP + Diphosphate + Long-chain acyl-CoA (R00390, EC 6.2.1.3). Catalysed by long-chain-fatty-acid---CoA ligase: PPGU16_05600, fadD_1, fadD_2, fadD-2.

This pathway is Fatty acid biosynthesis - Paraburkholderia largidicola.
KEGG pathway plad00061
Class: Metabolism > Lipid metabolism

[Modules complete in this genome]
  beta-Oxidation, acyl-CoA synthesis (M00086)
  Fatty acid biosynthesis, elongation (M00083)
